Peptidoglycan recycling in Sinorhizobium glycinis

Class: Cell wall biogenesis. Proteins placed by automatic annotation (unreviewed entries).

Member: anhydro-N-acetylmuramic acid kinase (EC 2.7.1.170). Genes: anmK (AU381_15315, A0A178Y532)
  1,6-anhydro-N-acetyl-beta-muramate + ATP + H2O = N-acetyl-D-muramate 6-phosphate + ADP + H(+) [RHEA:24952]
